# beta-Alanine metabolism - Caldimonas brevitalea
KEGG pathway pbh00410
Organism: Caldimonas brevitalea (Prokaryotes > Bacteria > Betaproteobacteria > Caldimonas)
Projected from a reference pathway through KEGG orthologs, so not all of it need apply to this organism.
Class: Metabolism > Metabolism of other amino acids

Reactions
* Propanoyl-CoA <=> Propenoyl-CoA. Electron-transferring flavoprotein + Propanoyl-CoA <=> Reduced electron-transferring flavoprotein + Propenoyl-CoA (R04432, EC 1.3.8.1). Catalysed by butyryl-CoA dehydrogenase: AAW51_4696.
* Propenoyl-CoA <=> 3-Hydroxypropionyl-CoA. 3-Hydroxypropionyl-CoA <=> Propenoyl-CoA + H2O (R03045, EC 4.2.1.17). Catalysed by enoyl-CoA hydratase: paaF (AAW51_4495).
* 3-Oxopropanoate => Acetyl-CoA. 3-Oxopropanoate + CoA + NAD+ <=> Acetyl-CoA + CO2 + NADH + H+ (R00705, EC 1.2.1.18, 1.2.1.27). Catalysed by malonate-semialdehyde dehydrogenase (acetylating) / methylmalonate-semialdehyde dehydrogenase: mmsA (AAW51_5155).
* 3-Oxopropanoate => Acetyl-CoA. 3-Oxopropanoate + CoA + NADP+ <=> Acetyl-CoA + CO2 + NADPH + H+ (R00706, EC 1.2.1.18). Catalysed by malonate-semialdehyde dehydrogenase (acetylating) / methylmalonate-semialdehyde dehydrogenase: mmsA.
* 3-Oxopropanoate <=> beta-Alanine. L-Alanine + 3-Oxopropanoate <=> Pyruvate + beta-Alanine (R00907, EC 2.6.1.18). Catalysed by beta-alanine--pyruvate transaminase: AAW51_2982.
* beta-Alanine => Pantothenate. ATP + (R)-Pantoate + beta-Alanine <=> AMP + Diphosphate + Pantothenate (R02473, EC 6.3.2.1). Catalysed by pantoate--beta-alanine ligase: panC (AAW51_1321).
* L-Aspartate => beta-Alanine. L-Aspartate <=> beta-Alanine + CO2 (R00489, EC 4.1.1.11). Catalysed by aspartate 1-decarboxylase: panD (AAW51_0191).
* 3-Ureidopropionate <=> beta-Alanine. 3-Ureidopropionate + H2O <=> beta-Alanine + CO2 + Ammonia (R00905, EC 3.5.1.6). Catalysed by beta-ureidopropionase / N-carbamoyl-L-amino-acid hydrolase: AAW51_4421.
* 3-Aminopropanal => beta-Alanine. 3-Aminopropanal + NAD+ + H2O <=> beta-Alanine + NADH + H+ (R00904, EC 1.2.1.3). Catalysed by aldehyde dehydrogenase (NAD+): AAW51_3544.
* 4-Aminobutyraldehyde => 4-Aminobutanoate. 4-Aminobutyraldehyde + NAD+ + H2O <=> 4-Aminobutanoate + NADH + H+ (R02549, EC 1.2.1.3). Catalysed by aldehyde dehydrogenase (NAD+): AAW51_3544.
